Pathway: Valine, leucine and isoleucine degradation - Desulfurococcus amylolyticus 1221n
KEGG pathway dka00280
Organism: Desulfurococcus amylolyticus 1221n (Prokaryotes > Archaea > Thermoproteota > Desulfurococcus)
Genes are placed on KEGG's reference pathway by orthology. The organism may not use every step.
Class: Metabolism > Amino acid metabolism

[Reactions]
Enzyme N6-(dihydrolipoyl)lysine => Enzyme N6-(lipoyl)lysine. Enzyme N6-(dihydrolipoyl)lysine + NAD+ <=> Enzyme N6-(lipoyl)lysine + NADH + H+ (R07618, EC 1.8.1.4). Catalysed by dihydrolipoyl dehydrogenase: DKAM_0296.
Propanoyl-CoA => (S)-Methylmalonyl-CoA. ATP + Propanoyl-CoA + HCO3- <=> ADP + Orthophosphate + (S)-Methylmalonyl-CoA (R01859, EC 6.4.1.3). Catalysed by biotin carboxyl carrier protein: DKAM_0658.
Acetyl-CoA <=> Acetoacetyl-CoA. 2 Acetyl-CoA <=> CoA + Acetoacetyl-CoA (R00238, EC 2.3.1.9). Catalysed by acetyl-CoA C-acetyltransferase: DKAM_0661.
Acetyl-CoA + Acetoacetyl-CoA => (S)-3-Hydroxy-3-methylglutaryl-CoA. (S)-3-Hydroxy-3-methylglutaryl-CoA + CoA <=> Acetyl-CoA + H2O + Acetoacetyl-CoA (R01978, EC 2.3.3.10). Catalysed by hydroxymethylglutaryl-CoA synthase: DKAM_0390.
(S)-3-Hydroxyisobutyrate <=> (S)-Methylmalonate semialdehyde. (S)-3-Hydroxyisobutyrate + NAD+ <=> (S)-Methylmalonate semialdehyde + NADH + H+ (R05066, EC 1.1.1.31). Catalysed by 3-hydroxyisobutyrate dehydrogenase: DKAM_0675.
